LINC02877
Organism: Homo sapiens
Evidence: text mining, prediction, high-throughput screens or automatic expansion of pathway diagrams; not curated as such by hand
Identifier: P0CE67
Protein name: Putative uncharacterized protein encoded by LINC02877

Text-mined or predicted regulation:
Transcription factors without a cited paper, each regulates transcription of LINC02877: CTCF, E2F1, FOXA1, STAT1, TFAP2C [PAZAR, DoRothEA confidence D]